A KEGG organism pathway
Organism: Vibrio harveyi (Prokaryotes > Bacteria > other Gammaproteobacteria > Vibrio)
Genes are placed on KEGG's reference pathway by orthology. The organism may not use every step.

Reaction sequence 1:
1) Phosphatidate => CDP-diacylglycerol. CTP + Phosphatidate <=> Diphosphate + CDP-diacylglycerol (R01799, EC 2.7.7.41). Catalysed by phosphatidate cytidylyltransferase: AL538_05450.
2) CDP-diacylglycerol => Phosphatidylserine. CDP-diacylglycerol + L-Serine <=> CMP + Phosphatidylserine (R01800, EC 2.7.8.8). Catalysed by CDP-diacylglycerol---serine O-phosphatidyltransferase: AL538_08735.
3) Phosphatidylserine => Phosphatidylethanolamine. Phosphatidylserine <=> Phosphatidylethanolamine + CO2 (R02055, EC 4.1.1.65). Catalysed by phosphatidylserine decarboxylase: psd (AL538_08195).

Further reactions:
- 1,2-Diacyl-sn-glycerol => Phosphatidate. ATP + 1,2-Diacyl-sn-glycerol <=> ADP + Phosphatidate (R02240, EC 2.7.1.107). Catalysed by diacylglycerol kinase (ATP): AL538_10575, AL538_22315.
- sn-Glycero-3-phosphocholine => sn-Glycerol 3-phosphate + Choline. sn-Glycero-3-phosphocholine + H2O <=> Choline + sn-Glycerol 3-phosphate (R01030, EC 3.1.4.46). Catalysed by glycerophosphoryl diester phosphodiesterase: AL538_20445, AL538_26870, AL538_05820.
- sn-Glycerol 3-phosphate <=> Glycerone phosphate. sn-Glycerol 3-phosphate + NAD+ <=> Glycerone phosphate + NADH + H+ (R00842, EC 1.1.1.94). Catalysed by glycerol-3-phosphate dehydrogenase (NAD(P)+): AL538_08230.
- 1-Acyl-sn-glycerol 3-phosphate => Phosphatidate. Phosphatidate + CoA <=> 1-Acyl-sn-glycerol 3-phosphate + Acyl-CoA (R02241, EC 2.3.1.51). Catalysed by 1-acyl-sn-glycerol-3-phosphate acyltransferase: AL538_07305.
- Glycerone phosphate => sn-Glycerol 1-phosphate. sn-Glycerol 1-phosphate + NAD+ <=> Glycerone phosphate + NADH + H+ (R05679, EC 1.1.1.261). Catalysed by glycerol-1-phosphate dehydrogenase [NAD(P)+]: AL538_10680.
- Glycerone phosphate => sn-Glycerol 1-phosphate. sn-Glycerol 1-phosphate + NADP+ <=> Glycerone phosphate + NADPH + H+ (R05680, EC 1.1.1.261). Catalysed by glycerol-1-phosphate dehydrogenase [NAD(P)+]: AL538_10680.
- sn-Glycerol 3-phosphate <=> Glycerone phosphate. sn-Glycerol 3-phosphate + NADP+ <=> Glycerone phosphate + NADPH + H+ (R00844, EC 1.1.1.94). Catalysed by glycerol-3-phosphate dehydrogenase (NAD(P)+): AL538_08230.
- sn-Glycerol 3-phosphate <=> Glycerone phosphate. sn-Glycerol 3-phosphate + FAD <=> Glycerone phosphate + FADH2 (R00848, EC 1.1.5.3). Catalysed by glycerol-3-phosphate dehydrogenase: AL538_05845.
- sn-Glycerol 3-phosphate => 1-Acyl-sn-glycerol 3-phosphate. sn-Glycerol 3-phosphate + Acyl-CoA <=> 1-Acyl-sn-glycerol 3-phosphate + CoA (R00851, EC 2.3.1.15). Catalysed by glycerol-3-phosphate O-acyltransferase: AL538_08950.
- sn-Glycerol 3-phosphate => 1-Acyl-sn-glycerol 3-phosphate. Acyl phosphate + sn-Glycerol 3-phosphate <=> 1-Acyl-sn-glycerol 3-phosphate + Orthophosphate (R12241, EC 2.3.1.275). Catalysed by acyl phosphate:glycerol-3-phosphate acyltransferase: AL538_11400.
- sn-Glycero-3-phosphoethanolamine => Ethanolamine + sn-Glycerol 3-phosphate. sn-Glycero-3-phosphoethanolamine + H2O <=> Ethanolamine + sn-Glycerol 3-phosphate (R01470, EC 3.1.4.46). Catalysed by glycerophosphoryl diester phosphodiesterase: AL538_20445, AL538_26870, AL538_05820.
- CDP-diacylglycerol => Phosphatidylglycerophosphate. CDP-diacylglycerol + sn-Glycerol 3-phosphate <=> CMP + Phosphatidylglycerophosphate (R01801, EC 2.7.8.5). Catalysed by CDP-diacylglycerol---glycerol-3-phosphate 3-phosphatidyltransferase: pgsA (AL538_03310).
- Phosphatidylglycerophosphate => Phosphatidylglycerol. Phosphatidylglycerophosphate + H2O <=> Phosphatidylglycerol + Orthophosphate (R02029, EC 3.1.3.27). Catalysed by phosphatidylglycerophosphatase A: AL538_12880; phosphatidylglycerophosphatase B: AL538_20270.
- Phosphatidylglycerol => Cardiolipin. 2 Phosphatidylglycerol <=> Cardiolipin + Glycerol (R07390, EC 2.7.8.-). Catalysed by cardiolipin synthase A/B: cls (AL538_16035).
- Phosphatidylglycerol => Cardiolipin. Phosphatidylglycerol + Phosphatidylethanolamine <=> Cardiolipin + Ethanolamine (R11062, EC 2.7.8.-). Catalysed by cardiolipin synthase C: AL538_21625.

Other genes on the map:
- AL538_09075: lysophospholipase [K01048; EC 3.1.1.5]

This pathway is Glycerophospholipid metabolism - Vibrio harveyi.
KEGG pathway vhr00564
Class: Metabolism > Lipid metabolism

Modules complete in this genome:
- Phosphatidylethanolamine (PE) biosynthesis, PA => PS => PE (M00093)
